L-threonine degradation via propanoate pathway in Halobacillus halophilus DSM 2266

Class: Amino-acid degradation. Proteins placed by automatic annotation (unreviewed entries).

Sub-pathway: propanoate from L-threonine
Step 1 of 4: threonine ammonia-lyase (EC 4.3.1.19). Genes: ilvA (HBHAL_2577, I0JLA3)
  L-threonine = 2-oxobutanoate + NH4(+) [RHEA:22108]
